EMBL GEMs Aestuariivita boseongensis BS B2: Glycolysis / Gluconeogenesis
Organism: Aestuariivita boseongensis BS B2
17 reactions and 16 genes.
The model file names no subsystems; reactions are grouped by the subsystem or pathway that their identifiers have in BiGG, VMH, KEGG or MetaCyc, so a group may be only a fragment of its pathway.

1. Enolase (ENO), EC 4.2.1.11
   D-Glycerate 2-phosphate <=> H2O + Phosphoenolpyruvate  (cytosol)
   Genes: WP_050931301.1

2. Pyruvate kinase (PYK), EC 2.7.1.40
   ADP + H+ + Phosphoenolpyruvate => ATP + Pyruvate  (cytosol)
   Genes: WP_050927883.1 or WP_050929519.1

3. Fructose-bisphosphate aldolase (FBA), EC 4.1.2.13
   D-Fructose 1,6-bisphosphate <=> Dihydroxyacetone phosphate + Glyceraldehyde 3-phosphate  (cytosol)
   Genes: WP_050927845.1

4. Triose-phosphate isomerase (TPI), EC 5.3.1.1
   Dihydroxyacetone phosphate <=> Glyceraldehyde 3-phosphate  (cytosol)
   Genes: WP_050929398.1

5. Glyceraldehyde-3-phosphate dehydrogenase (GAPD), EC 1.2.1.59
   Glyceraldehyde 3-phosphate + NAD+ + Phosphate <=> 3-Phospho-D-glyceroyl phosphate + H+ + NADH  (cytosol)
   Genes: WP_050930876.1

6. Glyceraldehyde-3-phosphate dehydrogenase (NAD(P)+) (phosphorylating) (GAPDi_nadp), EC 1.2.1.59
   3-Phospho-D-glyceroyl phosphate + H+ + NADPH => Glyceraldehyde 3-phosphate + NADP+ + Phosphate  (cytosol)
   Genes: WP_050930876.1

7. Phosphoglycerate kinase (PGK), EC 2.7.2.3
   3-Phospho-D-glycerate + ATP <=> 3-Phospho-D-glyceroyl phosphate + ADP  (cytosol)
   Genes: WP_050929398.1

8. Fructose-bisphosphatase (FBP), EC 3.1.3.11
   D-Fructose 1,6-bisphosphate + H2O => D-Fructose 6-phosphate + Phosphate  (cytosol)
   Genes: WP_050931573.1

9. Glucose 6 phosphate isomerase (G6PI3), EC 5.3.1.9
   Beta D glucose 6 phosphate <=> D-Fructose 6-phosphate  (cytosol)
   Genes: WP_050929820.1

10. Glucose-6-phosphate isomerase (PGI), EC 5.3.1.9
   D-Glucose 6-phosphate <=> D-Fructose 6-phosphate  (cytosol)
   Genes: WP_050929820.1

11. Glycine-cleavage complex (GCCc), EC 1.8.1.4
   NAD+ + Dihydrolipolprotein => H+ + NADH + Lipoylprotein  (cytosol)
   Genes: WP_050929299.1

12. Hexokinase (D-glucose:ATP) (HEX1), EC 2.7.1.2
   ATP + D-Glucose => ADP + D-Glucose 6-phosphate + H+  (cytosol)
   Genes: WP_050927511.1

13. PEPCK re (PEPCK_re), EC 4.1.1.32
   GTP + Oxaloacetate => CO2 + GDP + Phosphoenolpyruvate  (cytosol)
   Genes: WP_050928584.1

14. Phosphoglycerate mutase (PGM), EC 5.4.2.12
   D-Glycerate 2-phosphate <=> 3-Phospho-D-glycerate  (cytosol)
   Genes: WP_050928160.1 or WP_050929189.1 or WP_050930574.1 or WP_050931246.1

15. Glycogen phosphorylase (GLCP)
   Glycogen + Phosphate => D-Glucose 1-phosphate  (cytosol)

16. Glucose-1-phosphate adenylyltransferase (GLGC), EC 2.7.7.27
   ATP + D-Glucose 1-phosphate + H+ => ADPglucose + Diphosphate  (cytosol)
   Genes: WP_050928951.1

17. Glycogen synthase (ADPGlc) (GLCS1), EC 2.4.1.21
   ADPglucose => ADP + Glycogen + H+  (cytosol)

Genes: WP_050931301.1, WP_050927845.1, WP_050931573.1, WP_050929820.1, WP_050930876.1, WP_050929299.1, WP_050928951.1, WP_050927511.1, WP_050928584.1, WP_050929398.1, WP_050928160.1, WP_050929189.1, WP_050930574.1, WP_050931246.1, WP_050927883.1, WP_050929519.1